Organism: Oryza alta
Source: MapMan bin assignment (PLAZA 5.0)

Catalytic subunit alpha (5):
GWHGAZTO001911 GWHGAZTO023486 GWHGAZTO035857 GWHGAZTO084786 GWHGAZTO090077

Subunit beta (8):
GWHGAZTO023740 GWHGAZTO035501 GWHGAZTO051000 GWHGAZTO073930 GWHGAZTO081290 GWHGAZTO084411 GWHGAZTO093132 GWHGAZTO097448

Subunit gamma (7):
GWHGAZTO003565 GWHGAZTO003999 GWHGAZTO006677 GWHGAZTO029176 GWHGAZTO055938 GWHGAZTO056337 GWHGAZTO078869

Subunit betagamma (4):
GWHGAZTO079026 GWHGAZTO027679 GWHGAZTO029341 GWHGAZTO077531

MapMan bin: Multi-process regulation > SnRK1-kinase regulatory system > SnRK1 protein kinase complex
Identifier: 27.3.1
Parent bin: Multi-process regulation > SnRK1-kinase regulatory system
Child terms with annotated genes: Multi-process regulation > SnRK1-kinase regulatory system > SnRK1 protein kinase complex > catalytic subunit alpha (5); Multi-process regulation > SnRK1-kinase regulatory system > SnRK1 protein kinase complex > regulatory subunit beta (8); Multi-process regulation > SnRK1-kinase regulatory system > SnRK1 protein kinase complex > regulatory subunit gamma (7); Multi-process regulation > SnRK1-kinase regulatory system > SnRK1 protein kinase complex > regulatory subunit betagamma (4)
